# Flagellar assembly - Shewanella mesophila
KEGG pathway smes02040
Organism: Shewanella mesophila (Prokaryotes > Bacteria > other Gammaproteobacteria > Shewanella)
Derived from the reference map by orthology, which does not show that the pathway is active here.
Only part of this genome's gene assignments is listed here.
Class: Cellular Processes > Cell motility

Genes:
flgA (K0I73_12640): flagellar basal body P-ring formation protein FlgA [K02386]
flgB (K0I73_12625): flagellar basal-body rod protein FlgB [K02387]
flgC (K0I73_12620): flagellar basal-body rod protein FlgC [K02388]
flgD (K0I73_12615): flagellar basal-body rod modification protein FlgD [K02389]
flgE (K0I73_12610): flagellar hook protein FlgE [K02390]
flgF (K0I73_12605): flagellar basal-body rod protein FlgF [K02391]
flgG (K0I73_12600): flagellar basal-body rod protein FlgG [K02392]
flgH (K0I73_12595): flagellar L-ring protein FlgH [K02393]
flgJ (K0I73_12585): peptidoglycan hydrolase FlgJ [K02395]
flgK (K0I73_12580): flagellar hook-associated protein 1 [K02396]
flgL (K0I73_12575): flagellar hook-associated protein 3 FlgL [K02397]
flgM (K0I73_12645): flagellar biosynthesis anti-sigma factor FlgM [K02398]
K0I73_12650: flagellar protein FlgN [K02399]
flhA (K0I73_12450): flagellar biosynthesis protein FlhA [K02400]
flhB (K0I73_12455): flagellar biosynthesis protein FlhB [K02401]
K0I73_12435: RNA polymerase sigma factor FliA [K02405]
K0I73_12565: flagellin FliC [K02406]
K0I73_12570: flagellin FliC [K02406]
fliD (K0I73_12555): flagellar hook-associated protein 2 [K02407]
fliE (K0I73_12525): flagellar hook-basal body complex protein FliE [K02408]
fliF (K0I73_12520): flagellar M-ring protein FliF [K02409]
fliG (K0I73_12515): flagellar motor switch protein FliG [K02410]
fliH (K0I73_12510): flagellar assembly protein FliH [K02411]
fliI (K0I73_12505): flagellar protein export ATPase FliI [K02412; EC 7.4.2.8]
fliJ (K0I73_12500): flagellar protein FliJ [K02413]
fliL (K0I73_12490): flagellar protein FliL [K02415]
fliL (K0I73_18560): flagellar protein FliL [K02415]
fliM (K0I73_12485): flagellar motor switch protein FliM [K02416]
fliN (K0I73_12480): flagellar motor switch protein FliN [K02417]
fliO (K0I73_12475): flagellar protein FliO/FliZ [K02418]
fliP (K0I73_12470): flagellar biosynthesis protein FliP [K02419]
fliR (K0I73_12460): flagellar biosynthesis protein FliR [K02421]
fliS (K0I73_12545): flagellar secretion chaperone FliS [K02422]
pomA (K0I73_05555): flagellar motor protein PomA [K02556]
rpoD (K0I73_14265): RNA polymerase primary sigma factor [K03086]
K0I73_02755: RNA polymerase factor sigma-54 [K03092]
K0I73_12540: sigma-54-dependent Fis family transcriptional regulator [K10941]
K0I73_12530: sigma-54 dependent transcriptional regulator [K10943]
